One subsystem of EMBL GEMs Streptomyces catenulae NRRL B 2342, a genome-scale metabolic model of Streptomyces catenulae NRRL B 2342: 4 reactions and 2 genes.
The model file names no subsystems; reactions are grouped by the subsystem or pathway that their identifiers have in BiGG, VMH, KEGG or MetaCyc, so a group may be only a fragment of its pathway.

reaction | equation | compartment | EC | gene rule | PMID
Fatty acid biosynthesis (n-C20:0) | 3 H+ + Malonyl-[acyl-carrier protein] + 2 Nicotinamide adenine dinucleotide phosphate - reduced + Octadecanoyl-ACP (n-C18:0ACP) -> Acyl carrier protein + CO2 + H2O + 2 Nicotinamide adenine dinucleotide phosphate + Eicosanoyl-ACP (n-C20:0) | cytosol | - | - | -
B-ketoacyl synthetase (octadecanoate) | Acetyl-CoA + 23 H+ + 8 Malonyl-CoA + 16 Nicotinamide adenine dinucleotide phosphate - reduced -> 8 CO2 + 9 Coenzyme A + 7 H2O + 16 Nicotinamide adenine dinucleotide phosphate + Octadecanoate (n-C18:0) | cytosol | 2.3.1.41 | WP_030286803.1 and WP_051739360.1 | -
B-ketoacyl synthetase (n-C18:1) | Acetyl-CoA + 22 H+ + 8 Malonyl-CoA + 15 Nicotinamide adenine dinucleotide phosphate - reduced -> 8 CO2 + 9 Coenzyme A + 7 H2O + 15 Nicotinamide adenine dinucleotide phosphate + Octadecenoate (n-C18:1) | cytosol | - | WP_030286803.1 and WP_051739360.1 | -
B-ketoacyl synthetase (n-C16:1) | Acetyl-CoA + 19 H+ + 7 Malonyl-CoA + 13 Nicotinamide adenine dinucleotide phosphate - reduced -> 7 CO2 + 8 Coenzyme A + 6 H2O + Hexadecenoate (n-C16:1) + 13 Nicotinamide adenine dinucleotide phosphate | cytosol | - | WP_030286803.1 and WP_051739360.1 | -

Genes: WP_030286803.1, WP_051739360.1

Subsystem: Fatty acid synthesis